KCTD2
Organism: Homo sapiens

Predicted complexes listed under this subunit:
KCTD2, KCND2 [hu.MAP3]
KCTD2, TMEM45A, KCND2 [hu.MAP3]